A KEGG organism pathway
Organism: Moritella sp. 36 (Prokaryotes > Bacteria > other Gammaproteobacteria > Moritella)
Projected from a reference pathway through KEGG orthologs, so not all of it need apply to this organism.

[Reaction sequence 1]
(1) Acetyl-[acyl-carrier protein] + Malonyl-[acyl-carrier protein] => Acetoacetyl-[acp]. Acetyl-[acyl-carrier protein] + Malonyl-[acyl-carrier protein] <=> Acetoacetyl-[acp] + CO2 + Acyl-carrier protein (R04355, EC 2.3.1.179, 2.3.1.41). Catalysed by 3-oxoacyl-[acyl-carrier-protein] synthase I: fabB (HWV03_06805), HWV03_14820; 3-oxoacyl-[acyl-carrier-protein] synthase II: fabF (HWV03_11650), HWV03_14805.
(2) Acetoacetyl-[acp] <=> (3R)-3-Hydroxybutanoyl-[acyl-carrier protein]. (3R)-3-Hydroxybutanoyl-[acyl-carrier protein] + NADP+ <=> Acetoacetyl-[acp] + NADPH + H+ (R04533, EC 1.1.1.100). Catalysed by 3-oxoacyl-[acyl-carrier protein] reductase: fabG (HWV03_11660), HWV03_12095, fabG (HWV03_14810).
(3) (3R)-3-Hydroxybutanoyl-[acyl-carrier protein] <=> But-2-enoyl-[acyl-carrier protein]. (3R)-3-Hydroxybutanoyl-[acyl-carrier protein] <=> But-2-enoyl-[acyl-carrier protein] + H2O (R04428, EC 4.2.1.59). Catalysed by 3-hydroxyacyl-[acyl-carrier protein] dehydratase / trans-2-decenoyl-[acyl-carrier protein] isomerase: fabA (HWV03_11420); 3-hydroxyacyl-[acyl-carrier-protein] dehydratase: fabZ (HWV03_02765).
(4) But-2-enoyl-[acyl-carrier protein] <=> Butyryl-[acp]. Butyryl-[acp] + NAD+ <=> But-2-enoyl-[acyl-carrier protein] + NADH + H+ (R04429, EC 1.3.1.9). Catalysed by enoyl-[acyl-carrier protein] reductase / trans-2-enoyl-CoA reductase (NAD+): HWV03_10545.
(5) Butyryl-[acp] + Malonyl-[acyl-carrier protein] => 3-Oxohexanoyl-[acp]. Butyryl-[acp] + Malonyl-[acyl-carrier protein] <=> 3-Oxohexanoyl-[acp] + CO2 + Acyl-carrier protein (R04952, EC 2.3.1.179, 2.3.1.41). Catalysed by 3-oxoacyl-[acyl-carrier-protein] synthase I: fabB, HWV03_14820; 3-oxoacyl-[acyl-carrier-protein] synthase II: fabF, HWV03_14805.
(6) 3-Oxohexanoyl-[acp] <=> (3R)-3-Hydroxyhexanoyl-[acyl-carrier protein]. (3R)-3-Hydroxyhexanoyl-[acyl-carrier protein] + NADP+ <=> 3-Oxohexanoyl-[acp] + NADPH + H+ (R04953, EC 1.1.1.100). Catalysed by 3-oxoacyl-[acyl-carrier protein] reductase: fabG, HWV03_12095.
(7) (3R)-3-Hydroxyhexanoyl-[acyl-carrier protein] <=> trans-Hex-2-enoyl-[acp]. (3R)-3-Hydroxyhexanoyl-[acyl-carrier protein] <=> trans-Hex-2-enoyl-[acp] + H2O (R04954, EC 4.2.1.59). Catalysed by 3-hydroxyacyl-[acyl-carrier protein] dehydratase / trans-2-decenoyl-[acyl-carrier protein] isomerase: fabA; 3-hydroxyacyl-[acyl-carrier-protein] dehydratase: fabZ.
(8) trans-Hex-2-enoyl-[acp] <=> Hexanoyl-[acp]. Hexanoyl-[acp] + NAD+ <=> trans-Hex-2-enoyl-[acp] + NADH + H+ (R04955, EC 1.3.1.9). Catalysed by enoyl-[acyl-carrier protein] reductase / trans-2-enoyl-CoA reductase (NAD+): HWV03_10545.
(9) Hexanoyl-[acp] + Malonyl-[acyl-carrier protein] => 3-Oxooctanoyl-[acp]. Hexanoyl-[acp] + Malonyl-[acyl-carrier protein] <=> 3-Oxooctanoyl-[acp] + CO2 + Acyl-carrier protein (R04957, EC 2.3.1.179, 2.3.1.41). Catalysed by 3-oxoacyl-[acyl-carrier-protein] synthase I: fabB, HWV03_14820; 3-oxoacyl-[acyl-carrier-protein] synthase II: fabF, HWV03_14805.
(10) 3-Oxooctanoyl-[acp] <=> (3R)-3-Hydroxyoctanoyl-[acyl-carrier protein]. (3R)-3-Hydroxyoctanoyl-[acyl-carrier protein] + NADP+ <=> 3-Oxooctanoyl-[acp] + NADPH + H+ (R04536, EC 1.1.1.100). Catalysed by 3-oxoacyl-[acyl-carrier protein] reductase: fabG, HWV03_12095.
(11) (3R)-3-Hydroxyoctanoyl-[acyl-carrier protein] <=> trans-Oct-2-enoyl-[acp]. (3R)-3-Hydroxyoctanoyl-[acyl-carrier protein] <=> trans-Oct-2-enoyl-[acp] + H2O (R04537, EC 4.2.1.59). Catalysed by 3-hydroxyacyl-[acyl-carrier protein] dehydratase / trans-2-decenoyl-[acyl-carrier protein] isomerase: fabA; 3-hydroxyacyl-[acyl-carrier-protein] dehydratase: fabZ.
(12) trans-Oct-2-enoyl-[acp] <=> Octanoyl-[acp]. Octanoyl-[acp] + NAD+ <=> trans-Oct-2-enoyl-[acp] + NADH + H+ (R04958, EC 1.3.1.9). Catalysed by enoyl-[acyl-carrier protein] reductase / trans-2-enoyl-CoA reductase (NAD+): HWV03_10545.
(13) Octanoyl-[acp] + Malonyl-[acyl-carrier protein] => 3-Oxodecanoyl-[acp]. Octanoyl-[acp] + Malonyl-[acyl-carrier protein] <=> 3-Oxodecanoyl-[acp] + CO2 + Acyl-carrier protein (R04960, EC 2.3.1.179, 2.3.1.41). Catalysed by 3-oxoacyl-[acyl-carrier-protein] synthase I: fabB, HWV03_14820; 3-oxoacyl-[acyl-carrier-protein] synthase II: fabF, HWV03_14805.
(14) 3-Oxodecanoyl-[acp] <=> (3R)-3-Hydroxydecanoyl-[acyl-carrier protein]. (3R)-3-Hydroxydecanoyl-[acyl-carrier protein] + NADP+ <=> 3-Oxodecanoyl-[acp] + NADPH (R04534, EC 1.1.1.100). Catalysed by 3-oxoacyl-[acyl-carrier protein] reductase: fabG, HWV03_12095.
(15) (3R)-3-Hydroxydecanoyl-[acyl-carrier protein] <=> trans-Dec-2-enoyl-[acp]. (3R)-3-Hydroxydecanoyl-[acyl-carrier protein] <=> trans-Dec-2-enoyl-[acp] + H2O (R04535, EC 4.2.1.59). Catalysed by 3-hydroxyacyl-[acyl-carrier protein] dehydratase / trans-2-decenoyl-[acyl-carrier protein] isomerase: fabA; 3-hydroxyacyl-[acyl-carrier-protein] dehydratase: fabZ.
(16) trans-Dec-2-enoyl-[acp] <=> Decanoyl-[acp]. Decanoyl-[acp] + NAD+ <=> trans-Dec-2-enoyl-[acp] + NADH + H+ (R04961, EC 1.3.1.9). Catalysed by enoyl-[acyl-carrier protein] reductase / trans-2-enoyl-CoA reductase (NAD+): HWV03_10545.
(17) Decanoyl-[acp] + Malonyl-[acyl-carrier protein] => 3-Oxododecanoyl-[acp]. Decanoyl-[acp] + Malonyl-[acyl-carrier protein] <=> 3-Oxododecanoyl-[acp] + CO2 + Acyl-carrier protein (R04963, EC 2.3.1.179, 2.3.1.41). Catalysed by 3-oxoacyl-[acyl-carrier-protein] synthase I: fabB, HWV03_14820; 3-oxoacyl-[acyl-carrier-protein] synthase II: fabF, HWV03_14805.
(18) 3-Oxododecanoyl-[acp] <=> (3R)-3-Hydroxydodecanoyl-[acyl-carrier protein]. (3R)-3-Hydroxydodecanoyl-[acyl-carrier protein] + NADP+ <=> 3-Oxododecanoyl-[acp] + NADPH + H+ (R04964, EC 1.1.1.100). Catalysed by 3-oxoacyl-[acyl-carrier protein] reductase: fabG, HWV03_12095.
(19) (3R)-3-Hydroxydodecanoyl-[acyl-carrier protein] <=> trans-Dodec-2-enoyl-[acp]. (3R)-3-Hydroxydodecanoyl-[acyl-carrier protein] <=> trans-Dodec-2-enoyl-[acp] + H2O (R04965, EC 4.2.1.59). Catalysed by 3-hydroxyacyl-[acyl-carrier protein] dehydratase / trans-2-decenoyl-[acyl-carrier protein] isomerase: fabA; 3-hydroxyacyl-[acyl-carrier-protein] dehydratase: fabZ.
(20) trans-Dodec-2-enoyl-[acp] <=> Dodecanoyl-[acyl-carrier protein]. Dodecanoyl-[acyl-carrier protein] + NAD+ <=> trans-Dodec-2-enoyl-[acp] + NADH + H+ (R04724, EC 1.3.1.9). Catalysed by enoyl-[acyl-carrier protein] reductase / trans-2-enoyl-CoA reductase (NAD+): HWV03_10545.
(21) Dodecanoyl-[acyl-carrier protein] + Malonyl-[acyl-carrier protein] => 3-Oxotetradecanoyl-[acp]. Dodecanoyl-[acyl-carrier protein] + Malonyl-[acyl-carrier protein] <=> 3-Oxotetradecanoyl-[acp] + CO2 + Acyl-carrier protein (R04726, EC 2.3.1.179, 2.3.1.41). Catalysed by 3-oxoacyl-[acyl-carrier-protein] synthase I: fabB, HWV03_14820; 3-oxoacyl-[acyl-carrier-protein] synthase II: fabF, HWV03_14805.
(22) 3-Oxotetradecanoyl-[acp] <=> (3R)-3-Hydroxytetradecanoyl-[acyl-carrier protein]. (3R)-3-Hydroxytetradecanoyl-[acyl-carrier protein] + NADP+ <=> 3-Oxotetradecanoyl-[acp] + NADPH + H+ (R04566, EC 1.1.1.100). Catalysed by 3-oxoacyl-[acyl-carrier protein] reductase: fabG, HWV03_12095.
(23) (3R)-3-Hydroxytetradecanoyl-[acyl-carrier protein] <=> trans-Tetradec-2-enoyl-[acp]. (3R)-3-Hydroxytetradecanoyl-[acyl-carrier protein] <=> trans-Tetradec-2-enoyl-[acp] + H2O (R04568, EC 4.2.1.59). Catalysed by 3-hydroxyacyl-[acyl-carrier protein] dehydratase / trans-2-decenoyl-[acyl-carrier protein] isomerase: fabA; 3-hydroxyacyl-[acyl-carrier-protein] dehydratase: fabZ.
(24) trans-Tetradec-2-enoyl-[acp] <=> Tetradecanoyl-[acp]. Tetradecanoyl-[acp] + NAD+ <=> trans-Tetradec-2-enoyl-[acp] + NADH + H+ (R04966, EC 1.3.1.9). Catalysed by enoyl-[acyl-carrier protein] reductase / trans-2-enoyl-CoA reductase (NAD+): HWV03_10545.
(25) Tetradecanoyl-[acp] + Malonyl-[acyl-carrier protein] => 3-Oxohexadecanoyl-[acp]. Tetradecanoyl-[acp] + Malonyl-[acyl-carrier protein] <=> 3-Oxohexadecanoyl-[acp] + CO2 + Acyl-carrier protein (R04968, EC 2.3.1.179, 2.3.1.41). Catalysed by 3-oxoacyl-[acyl-carrier-protein] synthase I: fabB, HWV03_14820; 3-oxoacyl-[acyl-carrier-protein] synthase II: fabF, HWV03_14805.
(26) 3-Oxohexadecanoyl-[acp] <=> (3R)-3-Hydroxypalmitoyl-[acyl-carrier protein]. (3R)-3-Hydroxypalmitoyl-[acyl-carrier protein] + NADP+ <=> 3-Oxohexadecanoyl-[acp] + NADPH + H+ (R04543, EC 1.1.1.100). Catalysed by 3-oxoacyl-[acyl-carrier protein] reductase: fabG, HWV03_12095.
(27) (3R)-3-Hydroxypalmitoyl-[acyl-carrier protein] <=> trans-Hexadec-2-enoyl-[acp]. (3R)-3-Hydroxypalmitoyl-[acyl-carrier protein] <=> trans-Hexadec-2-enoyl-[acp] + H2O (R04544, EC 4.2.1.59). Catalysed by 3-hydroxyacyl-[acyl-carrier protein] dehydratase / trans-2-decenoyl-[acyl-carrier protein] isomerase: fabA; 3-hydroxyacyl-[acyl-carrier-protein] dehydratase: fabZ.
(28) trans-Hexadec-2-enoyl-[acp] <=> Hexadecanoyl-[acp]. Hexadecanoyl-[acp] + NAD+ <=> trans-Hexadec-2-enoyl-[acp] + NADH + H+ (R04969, EC 1.3.1.9). Catalysed by enoyl-[acyl-carrier protein] reductase / trans-2-enoyl-CoA reductase (NAD+): HWV03_10545.

[Reaction sequence 2 (genes listed for only part of it)]
(1) Acetyl-CoA <=> Malonyl-CoA. ATP + Acetyl-CoA + HCO3- <=> ADP + Orthophosphate + Malonyl-CoA (R00742, EC 6.4.1.2). Catalysed by acetyl-CoA carboxylase, biotin carboxylase subunit: accC (HWV03_20435); acetyl-CoA carboxylase carboxyl transferase subunit alpha: accA (HWV03_02790); acetyl-CoA carboxylase carboxyl transferase subunit beta: HWV03_06830; acetyl-CoA carboxylase biotin carboxyl carrier protein: HWV03_20430.
(2) Malonyl-CoA => Malonyl-[acyl-carrier protein]. Malonyl-CoA + Acyl-carrier protein <=> CoA + Malonyl-[acyl-carrier protein] (R01626, EC 2.3.1.39). Catalysed by [acyl-carrier-protein] S-malonyltransferase: fabD (HWV03_11665).
(3) From the substrate of step 1: Acetyl-CoA => Acetyl-[acyl-carrier protein]. Reaction R01624. No gene is listed for this step.
(4) Acetyl-[acyl-carrier protein] + Malonyl-[acyl-carrier protein] => Acetoacetyl-[acp]. Reaction R04355 (fabB, HWV03_14820, fabF, HWV03_14805), as in step 1 of reaction sequence 1.
- Alternative to steps 3-4: Acetyl-CoA + Malonyl-[acyl-carrier protein] => Acetoacetyl-[acp]. Acetyl-CoA + Malonyl-[acyl-carrier protein] <=> Acetoacetyl-[acp] + CoA + CO2 (R10707, EC 2.3.1.180). Catalysed by 3-oxoacyl-[acyl-carrier-protein] synthase III: HWV03_04325; acetoacetyl-[acyl-carrier protein] synthase: HWV03_00080.

[Further reactions]
- Hexadecanoic acid => Palmitoyl-CoA. ATP + Hexadecanoic acid + CoA <=> AMP + Palmitoyl-CoA + Diphosphate (R01280, EC 6.2.1.3). Catalysed by long-chain-fatty-acid---CoA ligase: HWV03_19330, HWV03_02925, fadD (HWV03_10885), HWV03_12865, HWV03_15010.
- Acyl-[acyl-carrier protein] + Malonyl-[acyl-carrier protein] => 3-Oxoacyl-[acyl-carrier protein]. Acyl-[acyl-carrier protein] + Malonyl-[acyl-carrier protein] <=> 3-Oxoacyl-[acyl-carrier protein] + CO2 + Acyl-carrier protein (R02768, EC 2.3.1.179, 2.3.1.41). Catalysed by 3-oxoacyl-[acyl-carrier-protein] synthase I: fabB, HWV03_14820; 3-oxoacyl-[acyl-carrier-protein] synthase II: fabF, HWV03_14805.
- 3-Oxoacyl-[acyl-carrier protein] <=> (3R)-3-Hydroxyacyl-[acyl-carrier protein]. (3R)-3-Hydroxyacyl-[acyl-carrier protein] + NADP+ <=> 3-Oxoacyl-[acyl-carrier protein] + NADPH + H+ (R02767, EC 1.1.1.100). Catalysed by 3-oxoacyl-[acyl-carrier protein] reductase: fabG, HWV03_12095.
- (3R)-3-Hydroxyacyl-[acyl-carrier protein] <=> trans-2,3-Dehydroacyl-[acyl-carrier protein]. (3R)-3-Hydroxyacyl-[acyl-carrier protein] <=> trans-2,3-Dehydroacyl-[acyl-carrier protein] + H2O (R10208, EC 4.2.1.59). Catalysed by 3-hydroxyacyl-[acyl-carrier protein] dehydratase / trans-2-decenoyl-[acyl-carrier protein] isomerase: fabA; 3-hydroxyacyl-[acyl-carrier-protein] dehydratase: fabZ.
- trans-2,3-Dehydroacyl-[acyl-carrier protein] <=> Acyl-[acyl-carrier protein]. Acyl-[acyl-carrier protein] + NAD+ <=> trans-2,3-Dehydroacyl-[acyl-carrier protein] + NADH + H+ (R01403, EC 1.3.1.9). Catalysed by enoyl-[acyl-carrier protein] reductase / trans-2-enoyl-CoA reductase (NAD+): HWV03_10545.
- Hexadecanoyl-[acp] + Malonyl-[acyl-carrier protein] => 3-Oxostearoyl-[acp]. Hexadecanoyl-[acp] + Malonyl-[acyl-carrier protein] <=> 3-Oxostearoyl-[acp] + Acyl-carrier protein + CO2 (R07762, EC 2.3.1.179, 2.3.1.41). Catalysed by 3-oxoacyl-[acyl-carrier-protein] synthase I: fabB, HWV03_14820; 3-oxoacyl-[acyl-carrier-protein] synthase II: fabF, HWV03_14805.
- 3-Oxostearoyl-[acp] <=> (3R)-3-Hydroxyoctadecanoyl-[acyl-carrier protein]. 3-Oxostearoyl-[acp] + NADPH + H+ <=> (3R)-3-Hydroxyoctadecanoyl-[acyl-carrier protein] + NADP+ (R07763, EC 1.1.1.100). Catalysed by 3-oxoacyl-[acyl-carrier protein] reductase: fabG, HWV03_12095.
- (3R)-3-Hydroxyoctadecanoyl-[acyl-carrier protein] <=> (2E)-Octadecenoyl-[acp]. (3R)-3-Hydroxyoctadecanoyl-[acyl-carrier protein] <=> (2E)-Octadecenoyl-[acp] + H2O (R07764, EC 2.3.1.-, 4.2.1.-). Catalysed by 3-hydroxyacyl-[acyl-carrier-protein] dehydratase: fabZ.
- trans-Dec-2-enoyl-[acp] <=> cis-Dec-3-enoyl-[acp] (R07639, EC 5.3.3.14). Catalysed by 3-hydroxyacyl-[acyl-carrier protein] dehydratase / trans-2-decenoyl-[acyl-carrier protein] isomerase: fabA.
- Long-chain fatty acid => Long-chain acyl-CoA. ATP + Long-chain fatty acid + CoA <=> AMP + Diphosphate + Long-chain acyl-CoA (R00390, EC 6.2.1.3). Catalysed by long-chain-fatty-acid---CoA ligase: HWV03_19330, HWV03_02925, fadD, HWV03_12865, HWV03_15010.

[Compounds on the reference map, across all species]
Acetyl-CoA; Malonyl-CoA; Palmitoyl-CoA; Acyl-[acyl-carrier protein]; Acyl-carrier protein; Hexadecanoic acid; Malonate; Long-chain fatty acid; 3-Oxoacyl-[acyl-carrier protein]; trans-2,3-Dehydroacyl-[acyl-carrier protein]; (9Z)-Octadecenoic acid; Oleoyl-[acyl-carrier protein]; Malonyl-[acyl-carrier protein]; (3R)-3-Hydroxyacyl-[acyl-carrier protein]; Octadecanoic acid; Decanoic acid; Dodecanoic acid; Long-chain acyl-CoA; Acetyl-[acyl-carrier protein]; Octadecanoyl-[acyl-carrier protein]; cis-Dec-3-enoyl-[acp]; But-2-enoyl-[acyl-carrier protein]; (3R)-3-Hydroxybutanoyl-[acyl-carrier protein]; (3R)-3-Hydroxydecanoyl-[acyl-carrier protein]; (3R)-3-Hydroxyoctanoyl-[acyl-carrier protein]; (3R)-3-Hydroxypalmitoyl-[acyl-carrier protein]; (3R)-3-Hydroxytetradecanoyl-[acyl-carrier protein]; Dodecanoyl-[acyl-carrier protein]; Acetoacetyl-[acp]; Butyryl-[acp]; 3-Oxohexanoyl-[acp]; (3R)-3-Hydroxyhexanoyl-[acyl-carrier protein]; trans-Hex-2-enoyl-[acp]; Hexanoyl-[acp]; 3-Oxooctanoyl-[acp]; trans-Oct-2-enoyl-[acp]; Octanoyl-[acp]; 3-Oxodecanoyl-[acp]; trans-Dec-2-enoyl-[acp]; Decanoyl-[acp]; 3-Oxododecanoyl-[acp]; (3R)-3-Hydroxydodecanoyl-[acyl-carrier protein]; trans-Dodec-2-enoyl-[acp]; 3-Oxotetradecanoyl-[acp]; trans-Tetradec-2-enoyl-[acp]; Tetradecanoyl-[acp]; 3-Oxohexadecanoyl-[acp]; trans-Hexadec-2-enoyl-[acp]; Hexadecanoyl-[acp]; Octanoic acid; Tetradecanoic acid; (9Z)-Hexadecenoic acid; 3-Oxostearoyl-[acp]; (3R)-3-Hydroxyoctadecanoyl-[acyl-carrier protein]; (2E)-Octadecenoyl-[acp]; Hexadecenoyl-[acyl-carrier protein]; Long-chain acyl-[acyl-carrier protein]; n-7 Unsaturated acyl-[acyl-carrier protein]

This pathway is Fatty acid biosynthesis - Moritella sp. 36.
KEGG pathway moq00061
Class: Metabolism > Lipid metabolism

[Modules complete in this genome]
- beta-Oxidation, acyl-CoA synthesis (M00086)
- Fatty acid biosynthesis, initiation (M00082)
- Fatty acid biosynthesis, elongation (M00083)

[Related pathways]
- Citrate cycle (TCA cycle); Fatty acid degradation; beta-Alanine metabolism; Glycerolipid metabolism; Glycerophospholipid metabolism; Pyruvate metabolism; Lipoic acid metabolism
